# Cell wall organisation > hemicellulose > xylan > biosynthesis > galacturonosyltransferase

Organism: Oropetium thomaeum
Source: MapMan bin assignment (PLAZA 5.0)

Genes assigned to this bin (6):
Ot_Chr4_g19623, Ot_Chr4_g01065, Ot_Chr2_g15964, Ot_Chr7_g10358, Ot_Chr4_g08203, Ot_Chr1_g04150

Identifier: 21.2.2.1.1
Parent bin: Cell wall organisation > hemicellulose > xylan > biosynthesis
